EMBL GEMs Methyloceanibacter superfactus R 67175: Nucleotides
Organism: Methyloceanibacter superfactus R 67175
3 reactions and 3 genes.
The model file names no subsystems; reactions are grouped by the subsystem or pathway that their identifiers have in BiGG, VMH, KEGG or MetaCyc, so a group may be only a fragment of its pathway.

1. Adenylate kinase (d form) (ADKd)
   DAMP + DATP <=> 2 DADP  (cytosol)
   Genes: WP_069440450.1

2. Adenylate kinase (CPK1)
   CMP + CTP <=> 2 CDP  (cytosol)

3. Sulfate adenylyltransferase (SADT), EC 2.7.7.4
   ATP + H+ + Sulfate => Adenosine 5'-phosphosulfate + Diphosphate  (cytosol)
   Genes: WP_069440982.1 and WP_069441281.1